RNA processing > pre-mRNA splicing > U2-type-intron-specific major spliceosome > U1 small nuclear ribonucleoprotein particle (snRNP) > accessory protein activities
Oryza brachyantha, MapMan bin assignment (PLAZA 5.0)

Identifier: 16.2.1.1.5
Parent bin: RNA processing > pre-mRNA splicing > U2-type-intron-specific major spliceosome > U1 small nuclear ribonucleoprotein particle (snRNP)
Child terms with annotated genes: RNA processing > pre-mRNA splicing > U2-type-intron-specific major spliceosome > U1 small nuclear ribonucleoprotein particle (snRNP) > accessory protein activities > pre-mRNA splicing factor (RBM25) (1); RNA processing > pre-mRNA splicing > U2-type-intron-specific major spliceosome > U1 small nuclear ribonucleoprotein particle (snRNP) > accessory protein activities > pre-mRNA-processing protein (LUC7) (3); RNA processing > pre-mRNA splicing > U2-type-intron-specific major spliceosome > U1 small nuclear ribonucleoprotein particle (snRNP) > accessory protein activities > pre-mRNA-processing protein (PRP39) (2); RNA processing > pre-mRNA splicing > U2-type-intron-specific major spliceosome > U1 small nuclear ribonucleoprotein particle (snRNP) > accessory protein activities > pre-mRNA-processing protein (PRP40A/B) (1); RNA processing > pre-mRNA splicing > U2-type-intron-specific major spliceosome > U1 small nuclear ribonucleoprotein particle (snRNP) > accessory protein activities > pre-mRNA-processing protein (PRP40C) (1)

RNA processing > pre-mRNA splicing > U2-type-intron-specific major spliceosome > U1 small nuclear ribonucleoprotein particle (snRNP) > accessory protein activities > pre-mRNA splicing factor (RBM25) (1):
- OB08G22340

RNA processing > pre-mRNA splicing > U2-type-intron-specific major spliceosome > U1 small nuclear ribonucleoprotein particle (snRNP) > accessory protein activities > pre-mRNA-processing protein (LUC7) (3):
- LOC102700865 (U1 snRNP-associated protein usp106-like)
- LOC102707325 (luc7-like protein 3)
- LOC102708785 (putative RNA-binding protein Luc7-like 2)

RNA processing > pre-mRNA splicing > U2-type-intron-specific major spliceosome > U1 small nuclear ribonucleoprotein particle (snRNP) > accessory protein activities > pre-mRNA-processing protein (PRP39) (2):
- LOC102701623 (pre-mRNA-processing factor 39)
- LOC102704273 (uncharacterized LOC102704273)

RNA processing > pre-mRNA splicing > U2-type-intron-specific major spliceosome > U1 small nuclear ribonucleoprotein particle (snRNP) > accessory protein activities > pre-mRNA-processing protein (PRP40A/B) (1):
- LOC102699723 (pre-mRNA-processing protein 40A)

RNA processing > pre-mRNA splicing > U2-type-intron-specific major spliceosome > U1 small nuclear ribonucleoprotein particle (snRNP) > accessory protein activities > pre-mRNA-processing protein (PRP40C) (1):
OB10G20880
